Pathway: D-Amino acid metabolism - Paenibacillus polymyxa CR1
KEGG pathway ppol00470
Organism: Paenibacillus polymyxa CR1 (Prokaryotes > Bacteria > Bacilli > Paenibacillus)
Genes are placed on KEGG's reference pathway by orthology. The organism may not use every step.
Class: Metabolism > Metabolism of other amino acids

[Reactions]
1-Pyrroline-4-hydroxy-2-carboxylate => 2,5-Dioxopentanoate. 1-Pyrroline-4-hydroxy-2-carboxylate + H2O <=> 2,5-Dioxopentanoate + Ammonia (R02280, EC 3.5.4.22). Catalysed by 1-pyrroline-4-hydroxy-2-carboxylate deaminase: X809_04925.
L-Alanine <=> D-Alanine (R00401, EC 5.1.1.1). Catalysed by alanine racemase: X809_06760.
D-Alanine => D-Alanyl-D-alanine. ATP + 2 D-Alanine <=> ADP + Orthophosphate + D-Alanyl-D-alanine (R01150, EC 6.3.2.4). Catalysed by D-alanine-D-alanine ligase: ddl (X809_03545), X809_10845.
D-Glutamine => D-Glutamate. D-Glutamine + H2O <=> D-Glutamate + Ammonia (R01579, EC 3.5.1.2). Catalysed by glutaminase: X809_29385; phosphoribosylformylglycinamidine synthase subunit PurQ / glutaminase: X809_03785.
D-Glutamate => UDP-N-acetylmuramoyl-L-alanyl-D-glutamate. ATP + UDP-N-acetylmuramoyl-L-alanine + D-Glutamate <=> ADP + Orthophosphate + UDP-N-acetylmuramoyl-L-alanyl-D-glutamate (R02783, EC 6.3.2.9). Catalysed by UDP-N-acetylmuramoylalanine--D-glutamate ligase: murD (X809_17545).
L-Glutamate <=> D-Glutamate (R00260, EC 5.1.1.3). Catalysed by glutamate racemase: X809_09065, X809_11035; alanine/glutamate racemase: X809_12390.
L-Proline <=> D-Proline (R01255, EC 5.1.1.4). Catalysed by proline racemase: X809_04920.
LL-2,6-Diaminoheptanedioate <=> meso-2,6-Diaminoheptanedioate (R02735, EC 5.1.1.7). Catalysed by diaminopimelate epimerase: X809_31870.
meso-2,6-Diaminoheptanedioate => L-Lysine. meso-2,6-Diaminoheptanedioate <=> L-Lysine + CO2 (R00451, EC 4.1.1.20). Catalysed by diaminopimelate decarboxylase: X809_31275, X809_36010.

[Compounds on the reference map, across all species]
Pyruvate; L-Glutamate; 2-Oxoglutarate; Oxaloacetate; Glycine; L-Alanine; L-Lysine; L-Aspartate; L-Arginine; L-Glutamine; L-Serine; L-Methionine; L-Ornithine; L-Phenylalanine; Acetaldehyde; L-Cysteine; D-Alanine; Putrescine; L-Histidine; L-Proline; Phenylpyruvate; L-Threonine; D-Glutamate; D-Aspartate; 5-Aminopentanoate; 2,5-Dioxopentanoate; D-Ornithine; N-Acetyl-L-glutamate; LL-2,6-Diaminoheptanedioate; meso-2,6-Diaminoheptanedioate; UDP-N-acetylmuramoyl-L-alanyl-D-glutamate; D-Lysine; D-Serine; D-Proline; D-Arginine; D-Cysteine; D-Glutamine; D-Threonine; D-Methionine; D-Alanyl-D-alanine; 5-Amino-2-oxopentanoic acid; Hydroxyproline; 4-Methylthio-2-oxobutanoic acid; Bacitracin; Cadaverine; D-Lombricine; 5-Oxo-D-proline; D-Phenylalanine; N-Phospho-D-lombricine; 6-Amino-2-oxohexanoate; 2-Amino-4-oxopentanoic acid; cis-4-Hydroxy-D-proline; 1-Pyrroline-2-carboxylate; 5-Guanidino-2-oxopentanoate; 5-D-Glutamyl-D-glutamyl-peptide; (2R,4S)-2,4-Diaminopentanoate; O-D-Alanyl-poly(ribitol phosphate); 1-Pyrroline-4-hydroxy-2-carboxylate; D-Alanyl-alanyl-poly(glycerolphosphate); (2R,5S)-2,5-Diaminohexanoate; N-Acetyl-D-phenylalanine; 2-Amino-5-oxohexanoate; Linatine; 2-Oxo-4-hydroxy-5-aminovalerate; Pyrrole-2-carboxylate; D-Histidine; Staphylopine; (2S)-2-Amino-4-{[(1R)-1-carboxy-2-(1H-imidazol-4-yl)ethyl]amino}butanoate; N-Acetyl-D-glutamate

[Related pathways]
Glycolysis / Gluconeogenesis; Citrate cycle (TCA cycle); Alanine, aspartate and glutamate metabolism; Glycine, serine and threonine metabolism; Cysteine and methionine metabolism; Lysine biosynthesis; Lysine degradation; Arginine and proline metabolism; Histidine metabolism; Phenylalanine metabolism; Peptidoglycan biosynthesis; Pyruvate metabolism
